Glycerophospholipid metabolism in Streptomyces cupreus

Class: Membrane lipid metabolism. Proteins placed by automatic annotation (unreviewed entries).

Member: glycerol-3-phosphate dehydrogenase [NAD(P)(+)] (EC 1.1.1.94); glycerol-3-phosphate dehydrogenase (NAD(+)) (EC 1.1.1.8). Genes: gpsA (H4N64_15595, A0A7X1J3K0)
  sn-glycerol 3-phosphate + NAD(+) = dihydroxyacetone phosphate + NADH + H(+) [RHEA:11092]
  sn-glycerol 3-phosphate + NADP(+) = dihydroxyacetone phosphate + NADPH + H(+) [RHEA:11096]
